Glycolysis in Deinococcus arenae

Class: Carbohydrate degradation. Proteins placed by automatic annotation (unreviewed entries).

Sub-pathway: D-glyceraldehyde 3-phosphate and glycerone phosphate from D-glucose
Step 2 of 4: glucose-6-phosphate isomerase (EC 5.3.1.9). Genes: pgi (GCM10008956_00930, A0A8H9GHQ5)
  alpha-D-glucose 6-phosphate = beta-D-fructose 6-phosphate [RHEA:11816]
Step 3 of 4: 6-phosphofructokinase (EC 2.7.1.11). Genes: pfkA (GCM10008956_02510, A0A8H9L564)
  beta-D-fructose 6-phosphate + ATP = beta-D-fructose 1,6-bisphosphate + ADP + H(+) [RHEA:16109]

Sub-pathway: D-glyceraldehyde 3-phosphate from glycerone phosphate
Step 1 of 1: triose-phosphate isomerase (EC 5.3.1.1). Genes: tpiA (GCM10008956_07590, A0A8H9L5S7)
  D-glyceraldehyde 3-phosphate = dihydroxyacetone phosphate [RHEA:18585]

Sub-pathway: pyruvate from D-glyceraldehyde 3-phosphate
Step 2 of 5: phosphoglycerate kinase (EC 2.7.2.3). Genes: pgk (GCM10008956_07570, A0A8H9GK10)
  (2R)-3-phosphoglycerate + ATP = (2R)-3-phospho-glyceroyl phosphate + ADP [RHEA:14801]
Step 3 of 5: phosphoglycerate mutase (2,3-diphosphoglycerate-dependent) (EC 5.4.2.11); phosphoglycerate mutase (2,3-diphosphoglycerate-independent) (EC 5.4.2.12). Genes: apgM (GCM10008956_24920, A0A8H9GTB4)
  (2R)-2-phosphoglycerate = (2R)-3-phosphoglycerate [RHEA:15901]
Step 4 of 5: phosphopyruvate hydratase (EC 4.2.1.11). Genes: eno (GCM10008956_28120, A0A8H9L9Q8)
  (2R)-2-phosphoglycerate = phosphoenolpyruvate + H2O [RHEA:10164]
Step 5 of 5: pyruvate kinase (EC 2.7.1.40). Genes: GCM10008956_28130 (A0A8H9LC64)
  pyruvate + ATP = phosphoenolpyruvate + ADP + H(+) [RHEA:18157]
